Organism: Serinicoccus hydrothermalis. Proteins placed by automatic annotation (unreviewed entries).

Sub-pathway: L-tryptophan from chorismate
Step 2 of 5: anthranilate phosphoribosyltransferase (EC 2.4.2.18). Genes: trpD (SGUI_0827, A0A1B1N9V6)
  N-(5-phospho-beta-D-ribosyl)anthranilate + diphosphate = 5-phospho-alpha-D-ribose 1-diphosphate + anthranilate [RHEA:11768]
Step 4 of 5: indole-3-glycerol-phosphate synthase (EC 4.1.1.48). Genes: trpC (SGUI_0218, A0A1B1N871)
  1-(2-carboxyphenylamino)-1-deoxy-D-ribulose 5-phosphate + H(+) = (1S,2R)-1-C-(indol-3-yl)glycerol 3-phosphate + CO2 + H2O [RHEA:23476]
Step 5 of 5: tryptophan synthase (EC 4.2.1.20). Genes: trpA (SGUI_0220, A0A1B1N863), trpB (SGUI_0219, A0A1B1N8A2)
  (1S,2R)-1-C-(indol-3-yl)glycerol 3-phosphate + L-serine = D-glyceraldehyde 3-phosphate + L-tryptophan + H2O [RHEA:10532]

Pathway: L-tryptophan biosynthesis (amino-acid biosynthesis) in Serinicoccus hydrothermalis.
